Citric Acid Cycle in Hymenobacter roseosalivarius DSM 11622
Subsystem of EMBL GEMs Hymenobacter roseosalivarius DSM 11622, a genome-scale metabolic model of Hymenobacter roseosalivarius DSM 11622. It holds 12 reactions and 16 genes.
The model file names no subsystems; reactions are grouped by the subsystem or pathway that their identifiers have in BiGG, VMH, KEGG or MetaCyc, so a group may be only a fragment of its pathway.

1. Oxoglutarate dehydrogenase (dihydrolipoamide S-succinyltransferase), EC 2.3.1.61
   CoA + S Succinyldihydrolipoamide → Succinyl-CoA + Dihydrolipoamide  (cytosol)
   Genes: WP_084445307.1

2. Succinyl-CoA synthetase (ADP-forming), EC 6.2.1.5
   ATP + CoA + Succinate ⇌ ADP + Phosphate + Succinyl-CoA  (cytosol)
   Genes: WP_084444247.1 and WP_084444688.1

3. Fumarase, EC 4.2.1.2
   Fumarate + H2O ⇌ L-Malate  (cytosol)
   Genes: WP_084443539.1

4. Malate dehydrogenase, EC 1.1.1.37
   L-Malate + NAD+ ⇌ H+ + NADH + Oxaloacetate  (cytosol)
   Genes: WP_084444428.1 or WP_084446093.1

5. Citrate synthase, EC 2.3.3.3
   Acetyl-CoA + H2O + Oxaloacetate → Citrate + CoA + H+  (cytosol)
   Genes: WP_084447511.1

6. Aconitase, EC 4.2.1.3
   Citrate ⇌ Isocitrate  (cytosol)
   Genes: WP_084444658.1

7. Isocitrate dehydrogenase (NADP), EC 1.1.1.42
   Isocitrate + NADP+ ⇌ 2-Oxoglutarate + CO2 + NADPH  (cytosol)
   Genes: WP_084444198.1 or WP_084446971.1

8. 2-Oxogluterate dehydrogenase, EC 2.3.1.61
   2-Oxoglutarate + CoA + NAD+ → CO2 + NADH + Succinyl-CoA  (cytosol)
   Genes: (WP_084444244.1 and WP_084445307.1 and WP_084445309.1) or (WP_084445299.1 and WP_084445307.1 and WP_084445309.1) or (WP_084445307.1 and WP_084445309.1 and WP_084447270.1)

9. 2 oxoglutarate decarboxylase, EC 4.1.1.71
   2-Oxoglutarate + H+ → CO2 + Succinic semialdehyde  (cytosol)
   Genes: WP_084445309.1 or WP_084446698.1

10. Citrate lyase, EC 4.1.3.6
   Citrate → Acetate + Oxaloacetate  (cytosol)

11. Malate dehydrogenase (ubiquinone 8 as acceptor)
   L-Malate + Ubiquinone-8 → Oxaloacetate + Ubiquinol-8  (cytosol)
   Genes: WP_084444849.1

12. Malate dehydrogenase (menaquinone 8 as acceptor)
   L-Malate + Menaquinone 8 → Menaquinol 8 + Oxaloacetate  (cytosol)
   Genes: WP_084444849.1